NAD(+) biosynthesis in Secundilactobacillus folii

Class: Cofactor biosynthesis. Proteins placed by automatic annotation (unreviewed entries).

Sub-pathway: nicotinate D-ribonucleotide from nicotinate
Step 1 of 1: nicotinate phosphoribosyltransferase (EC 6.3.4.21). Genes: GM612_06765 (A0A7X2XVE2)
  5-phospho-alpha-D-ribose 1-diphosphate + nicotinate + ATP + H2O = nicotinate beta-D-ribonucleotide + ADP + phosphate + diphosphate [RHEA:36163]

Sub-pathway: nicotinate D-ribonucleotide from quinolinate
Step 1 of 1: nicotinate-nucleotide diphosphorylase (carboxylating) (EC 2.4.2.19). Genes: nadC (GM612_04645, A0A7X2XUN8)
  nicotinate beta-D-ribonucleotide + CO2 + diphosphate = quinolinate + 5-phospho-alpha-D-ribose 1-diphosphate + 2 H(+) [RHEA:12733]

Sub-pathway: deamido-NAD(+) from nicotinate D-ribonucleotide
Step 1 of 1: nicotinate-nucleotide adenylyltransferase (EC 2.7.7.18). Genes: nadD (GM612_08250, A0A7X3C3H9)
  nicotinate beta-D-ribonucleotide + ATP + H(+) = deamido-NAD(+) + diphosphate [RHEA:22860]

Sub-pathway: NAD(+) from deamido-NAD(+) (ammonia route)
Step 1 of 1: NAD(+) synthase (EC 6.3.1.5). Genes: nadE (GM612_06770, A0A7X2XVK9)
  deamido-NAD(+) + NH4(+) + ATP = AMP + diphosphate + NAD(+) + H(+) [RHEA:21188]
